# Pantothenate and CoA biosynthesis - Nanorana parkeri (Xizang Plateau frog)
KEGG pathway npr00770
Organism: Nanorana parkeri (Xizang Plateau frog) (Eukaryotes > Animals > Amphibians > Anura)
Projected from a reference pathway through KEGG orthologs, so not all of it need apply to this organism.
Class: Metabolism > Metabolism of cofactors and vitamins

## Coenzyme A biosynthesis, pantothenate => CoA (module M00120, complete in this genome)
1. Pantothenate => D-4'-Phosphopantothenate. ATP + Pantothenate <=> ADP + D-4'-Phosphopantothenate (R03018, EC 2.7.1.33). Catalysed by type II pantothenate kinase: PANK3 (108791904), PANK1 (108792151), 108801916.
2. D-4'-Phosphopantothenate => (R)-4'-Phosphopantothenoyl-L-cysteine. ATP + D-4'-Phosphopantothenate + L-Cysteine <=> AMP + Diphosphate + (R)-4'-Phosphopantothenoyl-L-cysteine (R04230, EC 6.3.2.51). Catalysed by phosphopantothenate---cysteine ligase (ATP): PPCS (108783951).
3. (R)-4'-Phosphopantothenoyl-L-cysteine => Pantetheine 4'-phosphate. (R)-4'-Phosphopantothenoyl-L-cysteine <=> Pantetheine 4'-phosphate + CO2 (R03269, EC 4.1.1.36). Catalysed by phosphopantothenoylcysteine decarboxylase: PPCDC (108792707).
4. Pantetheine 4'-phosphate <=> Dephospho-CoA. ATP + Pantetheine 4'-phosphate <=> Diphosphate + Dephospho-CoA (R03035, EC 2.7.7.3). Catalysed by phosphopantetheine adenylyltransferase / dephospho-CoA kinase: COASY (108799037).
5. Dephospho-CoA => CoA. ATP + Dephospho-CoA <=> ADP + CoA (R00130, EC 2.7.1.24). Catalysed by phosphopantetheine adenylyltransferase / dephospho-CoA kinase: COASY.

## Pyrimidine degradation, uracil => beta-alanine, thymine => 3-aminoisobutanoate (module M00046, complete in this genome)
1. Uracil <=> 5,6-Dihydrouracil. 5,6-Dihydrouracil + NADP+ <=> Uracil + NADPH + H+ (R00978, EC 1.3.1.2). Catalysed by dihydropyrimidine dehydrogenase (NADP+): DPYD (108795821).
2. 5,6-Dihydrouracil => 3-Ureidopropionate. 5,6-Dihydrouracil + H2O <=> 3-Ureidopropionate (R02269, EC 3.5.2.2). Catalysed by dihydropyrimidinase: DPYS (108789405).
3. 3-Ureidopropionate => beta-Alanine. 3-Ureidopropionate + H2O <=> beta-Alanine + CO2 + Ammonia (R00905, EC 3.5.1.6). Catalysed by beta-ureidopropionase: UPB1 (108787762).
4. New starting compound: Thymine => (R)-5,6-Dihydrothymine. (R)-5,6-Dihydrothymine + NADP+ <=> Thymine + NADPH + H+ (R01415, EC 1.3.1.2). Catalysed by dihydropyrimidine dehydrogenase (NADP+): DPYD.
5. (R)-5,6-Dihydrothymine => (R)-3-Ureidoisobutyrate. (R)-5,6-Dihydrothymine + H2O <=> (R)-3-Ureidoisobutyrate (R03055, EC 3.5.2.2). Catalysed by dihydropyrimidinase: DPYS.
6. (R)-3-Ureidoisobutyrate => (R)-3-Amino-2-methylpropanoate. (R)-3-Ureidoisobutyrate + H2O <=> (R)-3-Amino-2-methylpropanoate + CO2 + Ammonia (R04666, EC 3.5.1.6). Catalysed by beta-ureidopropionase: UPB1.

## Further reactions
* L-Valine <=> 3-Methyl-2-oxobutanoic acid. L-Valine + 2-Oxoglutarate <=> 3-Methyl-2-oxobutanoic acid + L-Glutamate (R01214, EC 2.6.1.42). Catalysed by branched-chain amino acid aminotransferase: 108794945, BCAT1 (108797552).
* L-Aspartate => beta-Alanine. L-Aspartate <=> beta-Alanine + CO2 (R00489, EC 4.1.1.11). Catalysed by sulfinoalanine decarboxylase / aspartate 1-decarboxylase: CSAD (108786828), GADL1 (108792236).
* 3-Aminopropanal => beta-Alanine. 3-Aminopropanal + NAD+ + H2O <=> beta-Alanine + NADH + H+ (R00904, EC 1.2.1.3). Catalysed by aldehyde dehydrogenase (NAD+): ALDH2 (108788543), ALDH3A2 (108791076), ALDH1B1 (108799809), ALDH16A1 (108801638).
* Pantetheine 4'-phosphate <=> Dephospho-CoA. Dephospho-CoA + H2O <=> Pantetheine 4'-phosphate + AMP (R03036, EC 3.6.1.9). Catalysed by ectonucleotide pyrophosphatase/phosphodiesterase family member 1/3: ENPP1 (108796226), ENPP3 (108796231).
* CoA + Apo-[acyl-carrier protein] => Acyl-carrier protein + Adenosine 3',5'-bisphosphate. CoA + Apo-[acyl-carrier protein] <=> Adenosine 3',5'-bisphosphate + Acyl-carrier protein (R01625, EC 2.7.8.-). Catalysed by 4'-phosphopantetheinyl transferase: AASDHPPT (108792412).
* Pantetheine => Pantetheine 4'-phosphate. ATP + Pantetheine <=> ADP + Pantetheine 4'-phosphate (R02971, EC 2.7.1.33). Catalysed by type II pantothenate kinase: PANK3, PANK1, 108801916.
* Pantetheine => Pantothenate. Pantetheine + H2O <=> Pantothenate + Cysteamine (R02973, EC 3.5.1.92). Catalysed by pantetheine hydrolase: 108799348.
* N-((R)-Pantothenoyl)-L-cysteine => (R)-4'-Phosphopantothenoyl-L-cysteine. ATP + N-((R)-Pantothenoyl)-L-cysteine <=> ADP + (R)-4'-Phosphopantothenoyl-L-cysteine (R04391, EC 2.7.1.33). Catalysed by type II pantothenate kinase: PANK3, PANK1, 108801916.

## Modules complete in this genome
* Pyrimidine degradation, uracil => beta-alanine, thymine => 3-aminoisobutanoate (M00046)
* Coenzyme A biosynthesis, pantothenate => CoA (M00120)
